Glycerophospholipid metabolism in unclassified Alistipes (metagenomic species pangenome msp_0523)
Subsystem of Gut microbiome atlas model msp_0523, a genome-scale metabolic model of unclassified Alistipes (metagenomic species pangenome msp_0523). It holds 11 reactions.
The model file names no subsystems; reactions are grouped by the subsystem or pathway that their identifiers have in BiGG, VMH, KEGG or MetaCyc, so a group may be only a fragment of its pathway.

1. sn-Glycerol-3-phosphate:NAD+ 2-oxidoreductase (rxn00611), EC 1.1.1.8, 1.1.1.94, 1.1.1.261
   NADH + H+ + Glycerone-phosphate → NAD + Glycerol-3-phosphate  (cytosol)

2. CDPdiacylglycerol:sn-glycerol-3-phosphate 3-phosphatidyltransferase (rxn06045), EC 2.7.8.5
   Glycerol-3-phosphate + CDP-diacylglycerol → CMP + Phosphatidylglycerophosphate  (cytosol)

3. sn-Glycero-3-phosphocholine glycerophosphohydrolase (rxn00758), EC 3.1.4.2, 3.1.4.46
   H2O + Glycerophosphocholine → Glycerol-3-phosphate + Choline  (cytosol)

4. sn-Glycero-3-phosphoethanolamine glycerophosphohydrolase (rxn01073), EC 3.1.4.2, 3.1.4.46
   H2O + Glycerophosphoethanolamine → Glycerol-3-phosphate + Aminoethanol  (cytosol)

5. CTP:phosphatidate cytidyltransferase (rxn06043), EC 2.7.7.41
   CTP + 1,2-diacyl-sn-glycerol 3-phosphate ⇌ PPi + CDP-diacylglycerol  (cytosol)

6. Phsophatidyl-L-serine carboxy-lyase (rxn06090), EC 4.1.1.65
   H+ + ps_BS → CO2 + Phosphatidylethanolamine  (cytosol)

7. Phosphatidylethanolamine 1-acylhydrolase (rxn06089), EC 3.1.1.32
   H2O + Phosphatidylethanolamine → Carboxylic acid + H+ + L-1-Lysophosphatidylethanolamine  (cytosol)

8. S-Adenosyl-L-methionine:phosphatidylethanolamine N-methyltransferase (rxn06091), EC 2.1.1.17
   S-Adenosyl-L-methionine + Phosphatidylethanolamine → S-Adenosyl-homocysteine + H+ + Phosphatidyl-N-methylethanolamine  (cytosol)

9. S-Adenosyl-L-methionine:phosphatidyl-N-methylethanolamine (rxn05970), EC 2.1.1.71
   S-Adenosyl-homocysteine + H+ + Lecithin → S-Adenosyl-L-methionine + Phosphatidyl-N-dimethylethanolamine  (cytosol)

10. S-Adenosyl-L-methionine:phosphatidyl-N-methylethanolamine (rxn06376), EC 2.1.1.71
   S-Adenosyl-L-methionine + Phosphatidyl-N-methylethanolamine ⇌ S-Adenosyl-homocysteine + Phosphatidyl-N-dimethylethanolamine  (cytosol)

11. cardiolipin synthase (rxn07267), EC 2.7.8.-
   2 Phosphatidylglycerol ⇌ Glycerol + Cardiolipin  (cytosol)